Lipid metabolism > lipid trafficking > endoplasmic reticulum-plastid lipid transfer > TGD lipid importer complex > ATPase component TGD3
Asparagus officinalis, MapMan bin assignment (PLAZA 5.0)

Identifier: 5.8.2.2.3
Parent bin: Lipid metabolism > lipid trafficking > endoplasmic reticulum-plastid lipid transfer > TGD lipid importer complex

Genes assigned to this bin (1):
- evm.TU.AsparagusV1_07.2058.V1.1
